Coenzyme metabolism > chlorophyll metabolism > chlorophyll biosynthesis > Mg-protoporphyrin IX monomethylester cyclase complex > scaffolding component LCAA
Helianthus annuus, MapMan bin assignment (PLAZA 5.0)

Identifier: 7.13.1.3.2
Parent bin: Coenzyme metabolism > chlorophyll metabolism > chlorophyll biosynthesis > Mg-protoporphyrin IX monomethylester cyclase complex

Genes assigned to this bin (2):
- HanXRQChr01g0013111
- HanXRQChr11g0338221
